MapMan bin: Protein biosynthesis > ribosome biogenesis > large ribosomal subunit (LSU) > LSU processome > 60S ribosomal subunit cytoplasmic maturation > maturation factor (OLI2)
Species: Oropetium thomaeum
Database: MapMan bin assignment (PLAZA 5.0)
Identifier: 17.1.2.2.3.6
Parent bin: Protein biosynthesis > ribosome biogenesis > large ribosomal subunit (LSU) > LSU processome > 60S ribosomal subunit cytoplasmic maturation

Genes assigned to this bin (1):
- Ot_Chr1_g19192
